Sulfoquinovose metabolism - Aquabacter sp. L1I39
KEGG pathway aqi00566
Organism: Aquabacter sp. L1I39 (Prokaryotes > Bacteria > Alphaproteobacteria > Aquabacter)
Derived from the reference map by orthology, which does not show that the pathway is active here.

Reactions:
Links (S)-3-Sulfolactate and 3-Sulfopyruvate. (S)-3-Sulfolactate + NAD+ <=> 3-Sulfopyruvate + NADH + H+ (R05693, EC 1.1.1.310). Catalysed by (S)-sulfolactate dehydrogenase: J5J86_06720.
Links (R)-2,3-Dihydroxypropane-1-sulfonate and (2R)-3-Sulfolactate. (R)-2,3-Dihydroxypropane-1-sulfonate + 2 NAD+ + H2O <=> (2R)-3-Sulfolactate + 2 NADH + 2 H+ (R09545, EC 1.1.1.308). Catalysed by sulfopropanediol 3-dehydrogenase: hisD (J5J86_01670).
(2R)-3-Sulfolactate <=> 3-Sulfopyruvate. (2R)-3-Sulfolactate + NAD+ <=> 3-Sulfopyruvate + NADH + H+ (R07136, EC 1.1.1.37). Catalysed by malate dehydrogenase: mdh (J5J86_06135), J5J86_22935.
Links (2R)-3-Sulfolactate and 3-Sulfopyruvate. (2R)-3-Sulfolactate + NADP+ <=> 3-Sulfopyruvate + NADPH + H+ (R07137, EC 1.1.1.338). Catalysed by (2R)-3-sulfolactate dehydrogenase (NADP+): J5J86_06715, J5J86_11545, J5J86_18100.
Links (2R)-3-Sulfolactate and Pyruvate. (2R)-3-Sulfolactate <=> Pyruvate + HSO3- (R07633, EC 4.4.1.24). Catalysed by (2R)-sulfolactate sulfo-lyase subunit alpha: J5J86_06695; (2R)-sulfolactate sulfo-lyase subunit beta: J5J86_06700.
